Protein biosynthesis > ribosome biogenesis > large ribosomal subunit (LSU) > LSU processome > 60S ribosomal subunit cytoplasmic maturation > maturation factor (NSA2)
Chenopodium quinoa, MapMan bin assignment (PLAZA 5.0)

Identifier: 17.1.2.2.3.3
Parent bin: Protein biosynthesis > ribosome biogenesis > large ribosomal subunit (LSU) > LSU processome > 60S ribosomal subunit cytoplasmic maturation

Genes assigned to this bin (2):
- AUR62030745
- AUR62036383
